Organism: Oryza alta
Source: MapMan bin assignment (PLAZA 5.0)

Scaffold component A (2):
GWHGAZTO050298, GWHGAZTO096799

Regulatory component B (8):
GWHGAZTO039334, GWHGAZTO068969, GWHGAZTO088055, GWHGAZTO019520, GWHGAZTO003674, GWHGAZTO017247, GWHGAZTO056051, GWHGAZTO071191

Regulatory component B1 (18):
GWHGAZTO026006, GWHGAZTO027576, GWHGAZTO030164, GWHGAZTO033019, GWHGAZTO036085, GWHGAZTO040968, GWHGAZTO043005, GWHGAZTO046513, GWHGAZTO052530, GWHGAZTO053508, GWHGAZTO075945, GWHGAZTO077435, GWHGAZTO079845, GWHGAZTO082047, GWHGAZTO085031, GWHGAZTO090654, GWHGAZTO093404, GWHGAZTO098936

Regulatory component B2 (6):
GWHGAZTO008995, GWHGAZTO016944, GWHGAZTO032762, GWHGAZTO061342, GWHGAZTO068682, GWHGAZTO081791

Catalytic component C (9):
GWHGAZTO088114 GWHGAZTO068899 GWHGAZTO077079 GWHGAZTO060832 GWHGAZTO039398 GWHGAZTO022304 GWHGAZTO008500 GWHGAZTO017186 GWHGAZTO027216

MapMan bin: Protein modification > phosphorylation > protein serine/threonine phosphatase superfamily > PPP Fe-Zn-dependent phosphatase families > PP2A-class  phosphatase complexes
Identifier: 18.4.25.1.2
Parent bin: Protein modification > phosphorylation > protein serine/threonine phosphatase superfamily > PPP Fe-Zn-dependent phosphatase families
Child terms with annotated genes: Protein modification > phosphorylation > protein serine/threonine phosphatase superfamily > PPP Fe-Zn-dependent phosphatase families > PP2A-class  phosphatase complexes > scaffold component A (2); Protein modification > phosphorylation > protein serine/threonine phosphatase superfamily > PPP Fe-Zn-dependent phosphatase families > PP2A-class  phosphatase complexes > regulatory component B (8); Protein modification > phosphorylation > protein serine/threonine phosphatase superfamily > PPP Fe-Zn-dependent phosphatase families > PP2A-class  phosphatase complexes > regulatory component B1 (18); Protein modification > phosphorylation > protein serine/threonine phosphatase superfamily > PPP Fe-Zn-dependent phosphatase families > PP2A-class  phosphatase complexes > regulatory component B2 (6); Protein modification > phosphorylation > protein serine/threonine phosphatase superfamily > PPP Fe-Zn-dependent phosphatase families > PP2A-class  phosphatase complexes > catalytic component C (9)
